tetrahydrofolate biosynthesis in Chordaria linearis
Subsystem of 16bestgem Chordaria linearis, a genome-scale metabolic model of Chordaria linearis. It holds 3 reactions and 9 genes.

reaction | equation | compartment | EC | gene rule | PMID
DIHYDROFOLATEREDUCT-RXN: 5,6,7,8-Tetrahydrofolate:NADP+ oxidoreductase | a 7,8-dihydrofolate + NADPH + H+ => a tetrahydrofolate + NADP+ | cytosol | - | (C_linearis_contig15_3281_1) or (C_linearis_contig9_16633_1) or (C_linearis_contig3_7753_1) or (C_linearis_contig30_8093_1) or (C_linearis_contig35_8938_1) | -
H2PTEROATESYNTH-RXN: 2-Amino-4-hydroxy-6-hydroxymethyl-7,8-dihydropteridine- | (7,8-dihydropterin-6-yl)methyl diphosphate + 4-aminobenzoate => 7,8-dihydropteroate + diphosphate | cytosol | - | C_linearis_contig15_3335_1 | -
DIHYDROFOLATESYNTH-RXN: 7,8-dihydropteroate:L-glutamate ligase (ADP-forming) | L-glutamate + 7,8-dihydropteroate + ATP => H+ + 7,8-dihydrofolate monoglutamate + phosphate + ADP | cytosol | - | (C_linearis_contig8_15783_1) or (C_linearis_contig1_50_1) or (C_linearis_contig43_10692_1) | -

Genes: C_linearis_contig15_3281_1, C_linearis_contig9_16633_1, C_linearis_contig3_7753_1, C_linearis_contig30_8093_1, C_linearis_contig35_8938_1, C_linearis_contig8_15783_1, C_linearis_contig1_50_1, C_linearis_contig43_10692_1, C_linearis_contig15_3335_1